# Aminobenzoate degradation - Lactococcus formosensis
KEGG pathway lfo00627
Organism: Lactococcus formosensis (Prokaryotes > Bacteria > Bacilli > Lactococcus)
Genes are placed on KEGG's reference pathway by orthology. The organism may not use every step.
Only part of this genome's gene assignments is listed here.
Class: Metabolism > Xenobiotics biodegradation and metabolism

Reactions:
* Benzoyl phosphate => Benzoate. Benzoyl phosphate + H2O <=> Benzoate + Orthophosphate (R01421, EC 3.6.1.7). Catalysed by acylphosphatase: LMK00_08985.
* Benzamide => Benzoate. Benzamide + H2O <=> Benzoate + Ammonia (R05590, EC 3.5.1.4). Catalysed by amidase: LMK00_06230.
